DTTP biosynthesis in Falsochrobactrum ovis

Class: Pyrimidine metabolism. Proteins placed by automatic annotation (unreviewed entries).

Member: thymidylate synthase (EC 2.1.1.45). Genes: thyA (C7374_102162, A0A364JXH7)
  dUMP + (6R)-5,10-methylene-5,6,7,8-tetrahydrofolate = 7,8-dihydrofolate + dTMP [RHEA:12104]
